Protein homeostasis > ubiquitin-proteasome system > ubiquitin-fold protein deconjugation > SUMO deconjugation
Chlamydomonas reinhardtii, MapMan bin assignment (PLAZA 5.0)

Identifier: 19.2.3.2
Parent bin: Protein homeostasis > ubiquitin-proteasome system > ubiquitin-fold protein deconjugation
Child terms with annotated genes: Protein homeostasis > ubiquitin-proteasome system > ubiquitin-fold protein deconjugation > SUMO deconjugation > protease (ELS) (1); Protein homeostasis > ubiquitin-proteasome system > ubiquitin-fold protein deconjugation > SUMO deconjugation > peptidase (DeSI) (1)

Protein homeostasis > ubiquitin-proteasome system > ubiquitin-fold protein deconjugation > SUMO deconjugation > protease (ELS) (1):
CHLRE_16g692600v5

Protein homeostasis > ubiquitin-proteasome system > ubiquitin-fold protein deconjugation > SUMO deconjugation > peptidase (DeSI) (1):
- CHLRE_12g555850v5 (uncharacterized protein)
